Sterol Biosynthesis in Streptococcus halotolerans HTS9
Subsystem of EMBL GEMs Streptococcus halotolerans HTS9, a genome-scale metabolic model of Streptococcus halotolerans HTS9. It holds 6 reactions and 3 genes.
The model file names no subsystems; reactions are grouped by the subsystem or pathway that their identifiers have in BiGG, VMH, KEGG or MetaCyc, so a group may be only a fragment of its pathway.

1. Mevalonate kinase  atp (MEVK1), EC 2.7.1.36
   ATP + R Mevalonate => ADP + H+ + R 5 Phosphomevalonate  (cytosol)
   Genes: WP_062708070.1

2. Phosphomevalonate kinase (PMEVK), EC 2.7.4.2
   ATP + R 5 Phosphomevalonate => ADP + R 5 Diphosphomevalonate  (cytosol)
   Genes: WP_082785145.1

3. Diphosphomevalonate decarboxylase (DPMVD), EC 4.1.1.33
   ATP + R 5 Diphosphomevalonate => ADP + CO2 + Isopentenyl diphosphate + Phosphate  (cytosol)
   Genes: WP_062708072.1

4. Mevalonate kinase  ctp (MEVK2), EC 2.7.1.36
   CTP + R Mevalonate => CDP + H+ + R 5 Phosphomevalonate  (cytosol)
   Genes: WP_062708070.1

5. Mevalonate kinase  gtp (MEVK3), EC 2.7.1.36
   GTP + R Mevalonate => GDP + H+ + R 5 Phosphomevalonate  (cytosol)
   Genes: WP_062708070.1

6. Mevalonate kinase  utp (MEVK4), EC 2.7.1.36
   UTP + R Mevalonate => H+ + UDP + R 5 Phosphomevalonate  (cytosol)
   Genes: WP_062708070.1